NAD Metabolism in Cedecea neteri SSMD04
Subsystem of EMBL GEMs Cedecea neteri SSMD04, a genome-scale metabolic model of Cedecea neteri SSMD04. It holds 4 reactions and 3 genes.
The model file names no subsystems; reactions are grouped by the subsystem or pathway that their identifiers have in BiGG, VMH, KEGG or MetaCyc, so a group may be only a fragment of its pathway.

1. Nicotinamide ribonucleotide phosphohydrolase, EC 3.1.3.5
   H2O + NMN → Phosphate + N Ribosylnicotinamide C11H15N2O5  (cytosol)
   Genes: WP_038474416.1 or WP_038474577.1

2. Purine nucleoside phosphorylase, EC 2.4.2.1
   Phosphate + N Ribosylnicotinamide C11H15N2O5 ⇌ H+ + Nicotinamide + Alpha-D-Ribose 1-phosphate  (cytosol)
   Genes: WP_038481404.1

3. Nicotinate D-ribonucleotide synthase (ATP), EC 2.7.1.173
   ATP + Nicotinate D-ribonucleoside → ADP + H+ + Nicotinate D-ribonucleotide  (cytosol)
   Genes: WP_038474577.1

4. 5'-nucleotidase, EC 3.1.3.5
   H2O + Nicotinate D-ribonucleotide → Phosphate + Nicotinate D-ribonucleoside  (cytosol)
   Genes: WP_038474416.1